Organism: Tripterygium wilfordii
Source: MapMan bin assignment (PLAZA 5.0)

Component CHLD (1):
TWI39G0518

Component CHLH (1):
TWI53G0247

Component CHLI (2):
TWI38G2261, TWI63G0441

Accessory component GUN4 (2):
TWI14G0225 TWI39G0181

MapMan bin: Coenzyme metabolism > chlorophyll metabolism > chlorophyll biosynthesis > magnesium-chelatase complex
Identifier: 7.13.1.1
Parent bin: Coenzyme metabolism > chlorophyll metabolism > chlorophyll biosynthesis
Child terms with annotated genes: Coenzyme metabolism > chlorophyll metabolism > chlorophyll biosynthesis > magnesium-chelatase complex > component CHLD (1); Coenzyme metabolism > chlorophyll metabolism > chlorophyll biosynthesis > magnesium-chelatase complex > component CHLH (1); Coenzyme metabolism > chlorophyll metabolism > chlorophyll biosynthesis > magnesium-chelatase complex > component CHLI (2); Coenzyme metabolism > chlorophyll metabolism > chlorophyll biosynthesis > magnesium-chelatase complex > accessory component GUN4 (2)
